Vitamin E biosynthesis

Organism: Humulus lupulus var. lupulus
Source: Plant Reactome R-HLP-1119287; GO: vitamin E biosynthetic process (GO:0010189)

Inferred computationally, by protein orthology, from the curated rice pathway; names of forms and residue numbers follow that pathway's proteins.

Part of: Cofactor biosyntheses

Steps in order:

Step 1: Conversion of HPP to HGTA
HPP + O2 -> CO2 + HGTA
Compartment: cytosol
Catalysed by: Homologues of 4-hydroxylphenyl pyruvate dehydrogenase/glyoxalase family protein, 4-hydroxyphenylpyruvate dioxygenase activity (EC 1.13.11.27)
Where:
  HPP = 3-(4-hydroxyphenyl)pyruvate
  HGTA = homogentisate
  Homologues of 4-hydroxylphenyl pyruvate dehydrogenase/glyoxalase family protein = any of HUMLU_pri_000802F.g41.t1, HUMLU_pri_002808F.g9.t1, HUMLU_pri_002912F.g10.t1, HUMLU_pri_002965F.g3.t1, HUMLU_pri_000011F.g135.t1, HUMLU_pri_005205F.g8.t1, HUMLU_pri_001303F.g9.t1, HUMLU_pri_004659F.g1.t1, HUMLU_pri_002912F.g8.t1, HUMLU_pri_000980F.g49.t1, HUMLU_pri_000802F.g43.t1
Follows, from another pathway: Tyrosine aminotransferase (in tyrosine degradation I)
Next: step 2

Step 2: Conversion of HGTA to MPBQ
HGTA [chloroplast stroma] + phytyl-PP [chloroplast stroma] -> 2-methyl-6-phytyl-1,4-benzoquinone [chloroplast stroma] + CO2 [chloroplast] + PPi [chloroplast]
Catalysed by: Homologues of HPT1 [chloroplast inner membrane], homogentisate phytyltransferase activity (EC 2.5.1.115)
Where:
  phytyl-PP = (E)-3,7,11,15-tetramethylhexadec-2-en-1-yl diphosphate
  2-methyl-6-phytyl-1,4-benzoquinone = (R,R)-2-methyl-6-phytylhydroquinone
  Homologues of HPT1 = any of HUMLU_pri_006135F.g8.t1, HUMLU_pri_001771F.g8.t1, HUMLU_pri_002828F.g9.t1, HUMLU_pri_005989F.g6.t1, HUMLU_pri_001950F.g5.t1, HUMLU_pri_001304F.g17.t1, HUMLU_pri_006649F.g3.t1
Next: step 3, step 6

Step 3: Conversion of MPBQ to DMPBQ
2-methyl-6-phytyl-1,4-benzoquinone + AdoMet -> 2,3-dimethyl-6-phytyl-1,4-benzoquinone + AdoHcy
Compartment: chloroplast stroma
Catalysed by: HUMLU_pri_001661F.g14.t1 [chloroplast inner membrane], methyltransferase activity (EC 2.1.1)
Where:
  AdoMet = S-adenosyl-L-methionine zwitterion
  2,3-dimethyl-6-phytyl-1,4-benzoquinone = (R,R)-2,3-dimethyl-6-phytylhydroquinone
  AdoHcy = S-adenosyl-L-homocysteine zwitterion
Next: step 4

Step 4: Conversion of DMPBQ to gamma-tocopherol
2,3-dimethyl-6-phytyl-1,4-benzoquinone -> gamma-tocopherol
Compartment: chloroplast stroma
Next: step 5

Step 5: Conversion of gamma-tocopherol to alpha-tocopherol
AdoMet + gamma-tocopherol -> AdoHcy + alpha-tocopherol
Compartment: chloroplast stroma
Where:
  alpha-tocopherol = (R,R,R)-alpha-tocopherol

Step 6: Conversion of MPBQ to delta-tocopherol
2-methyl-6-phytyl-1,4-benzoquinone -> delta-tocopherol
Compartment: chloroplast stroma
Catalysed by: Homologues of 2,3-dimethyl-6-phytyl-1,4-benzoquinone cyclase, tocopherol cyclase activity (EC 5.5.1.24)
Where:
  Homologues of 2,3-dimethyl-6-phytyl-1,4-benzoquinone cyclase = any of HUMLU_pri_000614F.g20.t2, HUMLU_pri_001896F.g11.t1
Next: step 7

Step 7: Conversion of delta-tocopherol to beta-tocopherol
delta-tocopherol + AdoMet -> beta-tocopherol + AdoHcy
Compartment: chloroplast stroma
Catalysed by: Homologues of delta-tocopherol methyltransferase, tocopherol C-methyltransferase activity (EC 2.1.1.95)
Where:
  Homologues of delta-tocopherol methyltransferase = any of HUMLU_pri_004957F.g17.t1, HUMLU_pri_001395F.g76.t1

Participating genes (23): HUMLU_pri_000011F.g135.t1, HUMLU_pri_000614F.g20.t2, HUMLU_pri_000802F.g41.t1, HUMLU_pri_000802F.g43.t1, HUMLU_pri_000980F.g49.t1, HUMLU_pri_001303F.g9.t1, HUMLU_pri_001304F.g17.t1, HUMLU_pri_001395F.g76.t1, HUMLU_pri_001661F.g14.t1, HUMLU_pri_001771F.g8.t1, HUMLU_pri_001896F.g11.t1, HUMLU_pri_001950F.g5.t1, HUMLU_pri_002808F.g9.t1, HUMLU_pri_002828F.g9.t1, HUMLU_pri_002912F.g10.t1, HUMLU_pri_002912F.g8.t1, HUMLU_pri_002965F.g3.t1, HUMLU_pri_004659F.g1.t1, HUMLU_pri_004957F.g17.t1, HUMLU_pri_005205F.g8.t1, HUMLU_pri_005989F.g6.t1, HUMLU_pri_006135F.g8.t1, HUMLU_pri_006649F.g3.t1